L-arginine degradation via ADI pathway in Mycobacterium [tuberculosis] TKK-01-0051

Class: Amino-acid degradation. Proteins placed by automatic annotation (unreviewed entries).

Sub-pathway: carbamoyl phosphate from L-arginine
Step 1 of 2: arginine deiminase (EC 3.5.3.6). Genes: arcA (K875_04818, A0A051TR19)
  L-arginine + H2O = L-citrulline + NH4(+) [RHEA:19597]
